# Other types of O-glycan biosynthesis - Mycobacteroides immunogenum
KEGG pathway miz00514
Organism: Mycobacteroides immunogenum (Prokaryotes > Bacteria > Actinomycetota > Mycobacteroides)
Derived from the reference map by orthology, which does not show that the pathway is active here.
Class: Metabolism > Glycan biosynthesis and metabolism

Reactions
Dolichyl phosphate D-mannose + [Protein]-L-serine <=> Dolichyl phosphate + G13027 (R07620, EC 2.4.1.109). Catalysed by dolichyl-phosphate-mannose-protein mannosyltransferase: BAB75_05960.
